PHAs Metabolism in Chitinimonas taiwanensis DSM 18899
Subsystem of EMBL GEMs Chitinimonas taiwanensis DSM 18899, a genome-scale metabolic model of Chitinimonas taiwanensis DSM 18899. It holds 24 reactions and 3 genes.
The model file names no subsystems; reactions are grouped by the subsystem or pathway that their identifiers have in BiGG, VMH, KEGG or MetaCyc, so a group may be only a fragment of its pathway.

reaction | equation | compartment | EC | gene rule | PMID
3HAACOAT100: 3 Hydroxyacyl ACPCoA Transacylase | (R)-3-Hydroxydecanoyl-[acyl-carrier protein] + CoA <=> Acyl carrier protein + (R)-Hydroxydecanoyl-CoA | cytosol | - | - | -
3HAACOAT120: 3 Hydroxyacyl ACPCoA Transacylase | (R)-3-Hydroxydodecanoyl-[acyl-carrier protein] + CoA <=> Acyl carrier protein + (R)-3-Hydroxydodecanoyl-CoA | cytosol | - | - | -
3HAACOAT140: 3 Hydroxyacyl ACPCoA Transacylase | (R)-3-Hydroxytetradecanoyl-[acyl-carrier protein] + CoA <=> Acyl carrier protein + (R)-3-hydroxytetradecanoyl-coa | cytosol | - | - | -
3HAACOAT60: 3 Hydroxyacyl ACPCoA Transacylase | (R)-3-Hydroxyhexanoyl-[acyl-carrier protein] + CoA <=> Acyl carrier protein + (R)-Hydroxyhexanoyl-CoA | cytosol | - | - | -
3HAACOAT80: 3 Hydroxyacyl ACPCoA Transacylase | (R)-3-Hydroxyoctanoyl-[acyl-carrier protein] + CoA <=> Acyl carrier protein + (R)-Hydroxyoctanoyl-CoA | cytosol | - | - | -
PHAPC80 | (R)-Hydroxyoctanoyl-CoA + Medium-chain length Polyhydroxyalkanoate growing. => CoA + C8:0-Medium-chain length Polyhydroxyalkanoate. | cytosol | - | WP_072429816.1 | -
DPHAPC80 | CoA + C8:0-Medium-chain length Polyhydroxyalkanoate. => (R)-Hydroxyoctanoyl-CoA + Medium-chain length Polyhydroxyalkanoate growing. | cytosol | - | WP_072426860.1 | -
RHACOAR80: 3R  3 Hydroxyacyl CoANADP oxidoreductase | 3-Oxooctanoyl-CoA + H+ + NADPH <=> NADP+ + (R)-Hydroxyoctanoyl-CoA | cytosol | 1.1.1.36 | WP_072428618.1 | -
PHAPC100 | (R)-Hydroxydecanoyl-CoA + Medium-chain length Polyhydroxyalkanoate growing. => CoA + C10:0-Medium-chain length Polyhydroxyalkanoate. | cytosol | - | WP_072429816.1 | -
DPHAPC100 | CoA + C10:0-Medium-chain length Polyhydroxyalkanoate. => (R)-Hydroxydecanoyl-CoA + Medium-chain length Polyhydroxyalkanoate growing. | cytosol | - | WP_072426860.1 | -
RHACOAR100: 3R  3 Hydroxyacyl CoANADP oxidoreductase | 3-Oxodecanoyl-CoA + H+ + NADPH <=> NADP+ + (R)-Hydroxydecanoyl-CoA | cytosol | 1.1.1.36 | WP_072428618.1 | -
PHAPC120 | (R)-3-Hydroxydodecanoyl-CoA + Medium-chain length Polyhydroxyalkanoate growing. => CoA + C12:0-Medium-chain length Polyhydroxyalkanoate. | cytosol | - | WP_072429816.1 | -
DPHAPC120 | CoA + C12:0-Medium-chain length Polyhydroxyalkanoate. => (R)-3-Hydroxydodecanoyl-CoA + Medium-chain length Polyhydroxyalkanoate growing. | cytosol | - | WP_072426860.1 | -
RHACOAR120: R  Hydroxyacyl CoANADP oxidoreductase | 3-Oxododecanoyl-CoA + H+ + NADPH <=> NADP+ + (R)-3-Hydroxydodecanoyl-CoA | cytosol | - | WP_072428618.1 | -
PHAPC121 | (R)-Hydroxydodecanoyl-5-en-CoA + Medium-chain length Polyhydroxyalkanoate growing. => CoA + C12:1-Medium-chain length Polyhydroxyalkanoate. | cytosol | - | WP_072429816.1 | -
DPHAPC121 | CoA + C12:1-Medium-chain length Polyhydroxyalkanoate. => (R)-Hydroxydodecanoyl-5-en-CoA + Medium-chain length Polyhydroxyalkanoate growing. | cytosol | - | WP_072426860.1 | -
PHAPC140 | (R)-3-hydroxytetradecanoyl-coa + Medium-chain length Polyhydroxyalkanoate growing. => CoA + C14:0-Medium-chain length Polyhydroxyalkanoate. | cytosol | - | WP_072429816.1 | -
DPHAPC140 | CoA + C14:0-Medium-chain length Polyhydroxyalkanoate. => (R)-3-hydroxytetradecanoyl-coa + Medium-chain length Polyhydroxyalkanoate growing. | cytosol | - | WP_072426860.1 | -
RHACOAR140: 3R  3 Hydroxyacyl CoANADP oxidoreductase | 3-Oxotetradecanoyl-CoA + H+ + NADPH <=> NADP+ + (R)-3-hydroxytetradecanoyl-coa | cytosol | 1.1.1.36 | WP_072428618.1 | -
PHAPC141 | (R)-3-hydroxy-cis-myristol-7-eoyl-CoA + Medium-chain length Polyhydroxyalkanoate growing. => CoA + C14:1-Medium-chain length Polyhydroxyalkanoate. | cytosol | - | WP_072429816.1 | -
DPHAPC141 | CoA + C14:1-Medium-chain length Polyhydroxyalkanoate. => (R)-3-hydroxy-cis-myristol-7-eoyl-CoA + Medium-chain length Polyhydroxyalkanoate growing. | cytosol | - | WP_072426860.1 | -
PHAPC60 | (R)-Hydroxyhexanoyl-CoA + Medium-chain length Polyhydroxyalkanoate growing. => CoA + C6:0-Medium-chain length Polyhydroxyalkanoate | cytosol | - | WP_072429816.1 | -
DPHAPC60 | CoA + C6:0-Medium-chain length Polyhydroxyalkanoate => (R)-Hydroxyhexanoyl-CoA + Medium-chain length Polyhydroxyalkanoate growing. | cytosol | - | WP_072426860.1 | -
RHACOAR60: 3R  3 Hydroxyacyl CoANADP oxidoreductase | 3-Oxohexanoyl-CoA + H+ + NADPH <=> NADP+ + (R)-Hydroxyhexanoyl-CoA | cytosol | 1.1.1.36 | WP_072428618.1 | -

Genes: WP_072426860.1, WP_072429816.1, WP_072428618.1